Organism: Oryza brachyantha
Source: MapMan bin assignment (PLAZA 5.0)

Genes assigned to this bin (2):
- LOC102703657 (N-(5'-phosphoribosyl)anthranilate isomerase 1, chloroplastic-like)
- LOC102705320 (N-(5'-phosphoribosyl)anthranilate isomerase 1, chloroplastic-like)

MapMan bin: Amino acid metabolism > biosynthesis > shikimate family > tryptophan > phosphoribosyanthranilate isomerase
Identifier: 4.1.5.3.3
Parent bin: Amino acid metabolism > biosynthesis > shikimate family > tryptophan
